Organism: Pararhizobium mangrovi. Proteins placed by automatic annotation (unreviewed entries).

Member: 3-hydroxyacyl-CoA dehydrogenase (EC 1.1.1.35). Genes: FJU11_15160 (A0A506TZ76)
  a (3S)-3-hydroxyacyl-CoA + NAD(+) = a 3-oxoacyl-CoA + NADH + H(+) [RHEA:22432]

Pathway: fatty acid beta-oxidation (lipid metabolism) in Pararhizobium mangrovi.
